Organism: Streptomyces pluripotens. Proteins placed by automatic annotation (unreviewed entries).

Sub-pathway: carbamoyl phosphate from L-arginine
Step 1 of 2: arginine deiminase (EC 3.5.3.6). Genes: arcA (LK07_27140, A0A221P5L1), arcA (LK07_30365, A0A221P5Z0)
  L-arginine + H2O = L-citrulline + NH4(+) [RHEA:19597]

Pathway: L-arginine degradation via ADI pathway (amino-acid degradation) in Streptomyces pluripotens.
